Organism: Microterricola gilva. Proteins placed by automatic annotation (unreviewed entries).

Sub-pathway: heme O from protoheme
Step 1 of 1: heme o synthase (EC 2.5.1.141). Genes: ctaB (EV379_1407, A0A4Q8AKN8)
  heme b + (2E,6E)-farnesyl diphosphate + H2O = Fe(II)-heme o + diphosphate [RHEA:28070]

Pathway: heme O biosynthesis (porphyrin-containing compound metabolism) in Microterricola gilva.
